# Ergic1
Organism: Rattus norvegicus (translated from human by orthology)
Evidence: text mining, prediction, high-throughput screens or automatic expansion of pathway diagrams; not curated as such by hand
Identifier: A0A8I5ZUU5

Text-mined or predicted regulation:
1. Transcription factors without a cited paper, each regulates transcription of Ergic1: A0A0A0MY02, A0A8I5ZMT2, A0A8I5ZW83, A0A8I6AMA1, A0A8I6GBK7, A6HRJ3, A6HTZ6, A6JL60, A6K2T4, A6K4S7, A6KC47, Atf3, Atf4, Cebpb, Creb1, Crem, Cux1, Epas1, Esrra, Etv1, Foxo1, Foxp2, Hhex, Hnf4g, Hsf1, Jund, Kdm5b, Max, Maz, Mbd1, Mbd3, Mnt, Myc, Neurod1, Nr1h2, Nr2f1, Nr2f2, Nr3c1, Nr5a2, Pax6, Pgr, Prdm14, Rela, Runx2, Rxra, Smad1, Smad3, Smad4, Snai2, Tcf12, Tcf3, Tead4, Tfap2a, Tp53, Yy1, Zeb1, Zfp1007l1, Zfp273l-ps1, Zfp658, Zkscan1, Znf143, Znf24, Znf750 [ReMap, DoRothEA confidence D]; A0A8I5ZMQ8 [ARACNe-GTEx, PAZAR, ReMap, DoRothEA confidence B]; A6IHU9, Esr1, Foxa1, Gata2, Gata3, Mitf [PAZAR, DoRothEA confidence D]; E2f4, Egr1, Ets1, Fos, Hnf4a, Tal1, Tfap2c, Zfp263 [PAZAR, ReMap, DoRothEA confidence B]; Fosl2, Jun [JASPAR, ReMap, DoRothEA confidence C]; Nfe2, Sp1 [HOCOMOCO, ReMap, DoRothEA confidence C]; Nfic [ARACNe-GTEx, ReMap, DoRothEA confidence C]